Organism: Nocardioides seonyuensis. Proteins placed by automatic annotation (unreviewed entries).

Sub-pathway: sirohydrochlorin from precorrin-2
Step 1 of 1: precorrin-2 dehydrogenase (EC 1.3.1.76). Genes: cobA (EXE58_17885, A0A4P7IIG6)
  precorrin-2 + NAD(+) = sirohydrochlorin + NADH + 2 H(+) [RHEA:15613]

Pathway: siroheme biosynthesis (porphyrin-containing compound metabolism) in Nocardioides seonyuensis.
